L-arginine biosynthesis in Paraglaciecola hydrolytica

Class: Amino-acid biosynthesis. Proteins placed by automatic annotation (unreviewed entries).

Sub-pathway: N(2)-acetyl-L-ornithine from L-glutamate
Step 1 of 4: amino-acid N-acetyltransferase (EC 2.3.1.1). Genes: argA (AX660_21820, A0A148KM59)
  L-glutamate + acetyl-CoA = N-acetyl-L-glutamate + CoA + H(+) [RHEA:24292]
Step 2 of 4: acetylglutamate kinase (EC 2.7.2.8). Genes: argB (AX660_21840, A0A148KM96)
  N-acetyl-L-glutamate + ATP = N-acetyl-L-glutamyl 5-phosphate + ADP [RHEA:14629]
Step 3 of 4: N-acetyl-gamma-glutamyl-phosphate reductase (EC 1.2.1.38). Genes: argC (AX660_21845, A0A148KM30)
  N-acetyl-L-glutamate 5-semialdehyde + phosphate + NADP(+) = N-acetyl-L-glutamyl 5-phosphate + NADPH + H(+) [RHEA:21588]
Step 4 of 4: acetylornithine transaminase (EC 2.6.1.11). Genes: argD (AX660_13715, A0A136A1T8)
  N(2)-acetyl-L-ornithine + 2-oxoglutarate = N-acetyl-L-glutamate 5-semialdehyde + L-glutamate [RHEA:18049]

Sub-pathway: carbamoyl phosphate from bicarbonate
Step 1 of 1: carbamoyl-phosphate synthase (glutamine-hydrolyzing) (EC 6.3.5.5). Genes: carA (AX660_19190, A0A148KN49)
  hydrogencarbonate + L-glutamine + 2 ATP + H2O = carbamoyl phosphate + L-glutamate + 2 ADP + phosphate + 2 H(+) [RHEA:18633]
  L-glutamine + H2O = L-glutamate + NH4(+) [RHEA:15889]
Step 1 of 1: carbamoyl-phosphate synthase (glutamine-hydrolyzing) (EC 6.3.5.5); carbamoyl-phosphate synthase (ammonia) (EC 6.3.4.16). Genes: carB (AX660_19195, A0A148KN13)
  hydrogencarbonate + L-glutamine + 2 ATP + H2O = carbamoyl phosphate + L-glutamate + 2 ADP + phosphate + 2 H(+) [RHEA:18633]
  hydrogencarbonate + NH4(+) + 2 ATP = carbamoyl phosphate + 2 ADP + phosphate + 2 H(+) [RHEA:18029]

Sub-pathway: L-arginine from L-ornithine and carbamoyl phosphate
Step 2 of 3: argininosuccinate synthase (EC 6.3.4.5). Genes: argG (AX660_21830, A0A148KM12)
  L-citrulline + L-aspartate + ATP = 2-(N(omega)-L-arginino)succinate + AMP + diphosphate + H(+) [RHEA:10932]
Step 3 of 3: argininosuccinate lyase (EC 4.3.2.1); amino-acid N-acetyltransferase (EC 2.3.1.1). Genes: argH (AX660_21825, A0A148KM28)
  2-(N(omega)-L-arginino)succinate = fumarate + L-arginine [RHEA:24020]
  L-glutamate + acetyl-CoA = N-acetyl-L-glutamate + CoA + H(+) [RHEA:24292]

Not placed at a step:
Other members. Genes: argR (AX660_14020, A0A136A1Y2)
